A KEGG organism pathway
Organism: Arthrobacter jinronghuae (Prokaryotes > Bacteria > Actinomycetota > Arthrobacter)
Derived from the reference map by orthology, which does not show that the pathway is active here.
Only part of this genome's gene assignments is listed here.

Reactions:
  2-Oxo-3-hydroxy-4-phosphobutanoate <=> O-Phospho-4-hydroxy-L-threonine. O-Phospho-4-hydroxy-L-threonine + 2-Oxoglutarate <=> 2-Oxo-3-hydroxy-4-phosphobutanoate + L-Glutamate (R05085, EC 2.6.1.52). Catalysed by phosphoserine aminotransferase: serC (N2K98_02760).
  Pyridoxine phosphate => Pyridoxal phosphate. Pyridoxine phosphate + Oxygen <=> Hydrogen peroxide + Pyridoxal phosphate (R00278, EC 1.4.3.5). Catalysed by pyridoxamine 5'-phosphate oxidase: N2K98_06395.
  O-Phospho-4-hydroxy-L-threonine => 4-Hydroxy-L-threonine. O-Phospho-4-hydroxy-L-threonine + H2O <=> 4-Hydroxy-L-threonine + Orthophosphate (R05086, EC 4.2.3.1). Catalysed by threonine synthase: thrC (N2K98_11775).
  Pyridoxine <=> Pyridoxal. Pyridoxine + NADP+ <=> Pyridoxal + NADPH + H+ (R01708, EC 1.1.1.65). Catalysed by pyridoxine 4-dehydrogenase: N2K98_03825.
  Pyridoxal => Pyridoxal phosphate. ATP + Pyridoxal <=> ADP + Pyridoxal phosphate (R00174, EC 2.7.1.35). Catalysed by pyridoxine kinase: thiD (N2K98_01615).
  Pyridoxine <=> Pyridoxal. Pyridoxine + Oxygen <=> Pyridoxal + Hydrogen peroxide (R01711, EC 1.4.3.5). Catalysed by pyridoxamine 5'-phosphate oxidase: N2K98_06395.
  Pyridoxine => Pyridoxine phosphate. ATP + Pyridoxine <=> ADP + Pyridoxine phosphate (R01909, EC 2.7.1.35). Catalysed by pyridoxine kinase: thiD.
  Pyridoxamine phosphate => Pyridoxal phosphate. Pyridoxamine phosphate + H2O + Oxygen <=> Pyridoxal phosphate + Ammonia + Hydrogen peroxide (R00277, EC 1.4.3.5). Catalysed by pyridoxamine 5'-phosphate oxidase: N2K98_06395.
  Pyridoxamine <=> Pyridoxal. Pyridoxamine + H2O + Oxygen <=> Pyridoxal + Ammonia + Hydrogen peroxide (R01710, EC 1.4.3.5). Catalysed by pyridoxamine 5'-phosphate oxidase: N2K98_06395.
  Pyridoxamine => Pyridoxamine phosphate. ATP + Pyridoxamine <=> ADP + Pyridoxamine phosphate (R02493, EC 2.7.1.35). Catalysed by pyridoxine kinase: thiD.

This pathway is Vitamin B6 metabolism - Arthrobacter jinronghuae.
KEGG pathway ajr00750
Class: Metabolism > Metabolism of cofactors and vitamins
